UMP biosynthesis via de novo pathway in Solanum tuberosum

Class: Pyrimidine metabolism. Proteins placed by automatic annotation (unreviewed entries).

Sub-pathway: (S)-dihydroorotate from bicarbonate
Step 1 of 3: carbamoyl-phosphate synthase (ammonia) (EC 6.3.4.16). Genes: LOC102581397 (M1AC14)
  hydrogencarbonate + NH4(+) + 2 ATP = carbamoyl phosphate + 2 ADP + phosphate + 2 H(+) [RHEA:18029]
Step 2 of 3: aspartate carbamoyltransferase (EC 2.1.3.2). Genes: PGSC0003DMG400000980 (M0ZKA6), pyrB (Q8L6B8)
  carbamoyl phosphate + L-aspartate = N-carbamoyl-L-aspartate + phosphate + H(+) [RHEA:20013]
Step 3 of 3: dihydroorotase (EC 3.5.2.3). Genes: LOC102595472 (M1CRG6)
  (S)-dihydroorotate + H2O = N-carbamoyl-L-aspartate + H(+) [RHEA:24296]

Sub-pathway: orotate from (S)-dihydroorotate (quinone route)
Step 1 of 1: dihydroorotate dehydrogenase (quinone) (EC 1.3.5.2). Genes: LOC102578881 (M1BCR0)
  (S)-dihydroorotate + a quinone = orotate + a quinol [RHEA:30187]

Sub-pathway: UMP from orotate
Step 2 of 2: orotidine-5'-phosphate decarboxylase (EC 4.1.1.23); orotate phosphoribosyltransferase (EC 2.4.2.10). Genes: LOC102592981 (M1BQD4)
  orotidine 5'-phosphate + H(+) = UMP + CO2 [RHEA:11596]
  orotidine 5'-phosphate + diphosphate = orotate + 5-phospho-alpha-D-ribose 1-diphosphate [RHEA:10380]

Not placed at a step:
Other members. Genes: LOC102599024 (M1D7F5)
